One subsystem of AGORA2 Anaerosalibacter bizertensis Med78 601 WT 4W RMD 3, a genome-scale metabolic model of Anaerosalibacter bizertensis Med78 601 WT 4W RMD 3, version 2.01: 4 reactions and 3 genes.

reaction | equation | compartment | EC | gene rule | PMID
D-mannonate hydrolyase | D-Mannonate → 2-Dehydro-3-deoxy-D-gluconate + H2O | cytosol | 4.2.1.8 | Anaerosalibacter_bizertensis_Med78_601_WT_4W_RMD_3.RAST.CDS.1304 | -
2-dehydro-3-deoxygluconokinase | 2-Dehydro-3-deoxy-D-gluconate + ATP → 2-Dehydro-3-deoxy-D-gluconate 6-phosphate + ADP + H+ | cytosol | 2.7.1.178, 2.7.1.45 | Anaerosalibacter_bizertensis_Med78_601_WT_4W_RMD_3.RAST.CDS.1311 | -
3-Dehydro-L-gulonate:NAD+ 2-oxidoreductase | 3-dehydro-L-gulonate + NADP+ ⇌ (4R,5S)-4,5,6-trihydroxy-2,3-dioxohexanoate + H+ + NADPH | cytosol | 1.1.1.130 | Anaerosalibacter_bizertensis_Med78_601_WT_4W_RMD_3.RAST.CDS.1305 | -
2,3 dioxo-L-gulonate reductase | (4R,5S)-4,5,6-trihydroxy-2,3-dioxohexanoate + H+ + NADH → 3-dehydro-L-gulonate + NAD+ | cytosol | 1.1.1.- | Anaerosalibacter_bizertensis_Med78_601_WT_4W_RMD_3.RAST.CDS.1305 | -

Subsystem: Pentose and glucuronate interconversions